Protein homeostasis > protein quality control > ER Quality Control (ERQC) machinery > BiP chaperone system > ERdj3B-BiP-SDF2 chaperone complex > component SDF2
Actinidia chinensis, MapMan bin assignment (PLAZA 5.0)

Identifier: 19.1.1.2.1.3
Parent bin: Protein homeostasis > protein quality control > ER Quality Control (ERQC) machinery > BiP chaperone system > ERdj3B-BiP-SDF2 chaperone complex

Genes assigned to this bin (4):
Actinidia08946 Actinidia18243 Actinidia25461 Actinidia36884
